Pentose and glucuronate interconversions - Profundibacter amoris
KEGG pathway pamo00040
Organism: Profundibacter amoris (Prokaryotes > Bacteria > Alphaproteobacteria > Profundibacter)
Projected from a reference pathway through KEGG orthologs, so not all of it need apply to this organism.
Only part of this genome's gene assignments is listed here.
Class: Metabolism > Carbohydrate metabolism

[Reactions]
UDP-glucose <=> UDP-glucuronate. UDP-glucose + H2O + 2 NAD+ <=> UDP-glucuronate + 2 NADH + 2 H+ (R00286, EC 1.1.1.22). Catalysed by UDPglucose 6-dehydrogenase: BAR1_07505, BAR1_17175.
D-Glucose 1-phosphate => UDP-glucose. UTP + D-Glucose 1-phosphate <=> Diphosphate + UDP-glucose (R00289, EC 2.7.7.9). Catalysed by UTP--glucose-1-phosphate uridylyltransferase: galU (BAR1_07500), galU (BAR1_15710).
D-Xylulose <=> D-Lyxose (R01898, EC 5.3.1.15). Catalysed by D-lyxose ketol-isomerase: BAR1_11865.
D-Ribulose <=> D-Ribulose 5-phosphate. ATP + D-Ribulose <=> ADP + D-Ribulose 5-phosphate (R01526, EC 2.7.1.47). Catalysed by D-ribulokinase: BAR1_01145.
